# Aldose 1-epimerase (GALM, UniProt Q3T0D4)

Organism: Bos taurus
EC: 5.1.3.3

## Reactions catalysed
α-D-Glucose <=> β-D-Glucose

## Function
Mutarotase converts alpha-aldose to the beta-anomer. It is active on D-glucose, L-arabinose, D-xylose, D-galactose, maltose and lactose (By similarity).